A KEGG organism pathway
Organism: Neobacillus cucumis (Prokaryotes > Bacteria > Bacilli > Neobacillus)
The steps and any description are KEGG's general ones. This genome's genes are matched to them by orthology.
Only part of this genome's gene assignments is listed here.

Reaction sequence 1
1) Pyruvate + Thiamin diphosphate => 2-(alpha-Hydroxyethyl)thiamine diphosphate. Pyruvate + Thiamin diphosphate <=> 2-(alpha-Hydroxyethyl)thiamine diphosphate + CO2 (R00014, EC 1.2.4.1). Catalysed by pyruvate dehydrogenase E1 component subunit alpha: pdhA (QNK12_08275); pyruvate dehydrogenase E1 component subunit beta: QNK12_08280.
2) 2-(alpha-Hydroxyethyl)thiamine diphosphate + Enzyme N6-(lipoyl)lysine <=> [Dihydrolipoyllysine-residue acetyltransferase] S-acetyldihydrolipoyllysine + Thiamin diphosphate (R03270, EC 1.2.4.1). Catalysed by pyruvate dehydrogenase E1 component subunit alpha: pdhA; pyruvate dehydrogenase E1 component subunit beta: QNK12_08280.
3) [Dihydrolipoyllysine-residue acetyltransferase] S-acetyldihydrolipoyllysine <=> Acetyl-CoA + Enzyme N6-(dihydrolipoyl)lysine. Acetyl-CoA + Enzyme N6-(dihydrolipoyl)lysine <=> CoA + [Dihydrolipoyllysine-residue acetyltransferase] S-acetyldihydrolipoyllysine (R02569, EC 2.3.1.12). Catalysed by pyruvate dehydrogenase E2 component (dihydrolipoyllysine-residue acetyltransferase): QNK12_08285, QNK12_09535, QNK12_10385.
- Alternative to steps 1-3: Pyruvate => Acetyl-CoA. Pyruvate + CoA + NAD+ <=> Acetyl-CoA + CO2 + NADH + H+ (R00209, EC 1.2.1.104). Catalysed by pyruvate dehydrogenase E1 component subunit alpha: pdhA; pyruvate dehydrogenase E1 component subunit beta: QNK12_08280; dihydrolipoyl dehydrogenase: lpdA (QNK12_08290), lpdA (QNK12_22615), lpdA (QNK12_24785); pyruvate dehydrogenase E2 component (dihydrolipoyllysine-residue acetyltransferase): QNK12_08285, QNK12_09535, QNK12_10385. Alternatively: 2 Reduced ferredoxin + Acetyl-CoA + CO2 + 2 H+ <=> 2 Oxidized ferredoxin + Pyruvate + CoA (R01196, EC 1.2.7.1, 1.2.7.11). Catalysed by pyruvate ferredoxin oxidoreductase alpha subunit: QNK12_07965, QNK12_16160; pyruvate ferredoxin oxidoreductase gamma subunit: QNK12_07960, QNK12_16165; 2-oxoglutarate/2-oxoacid ferredoxin oxidoreductase subunit alpha: QNK12_09310; 2-oxoglutarate/2-oxoacid ferredoxin oxidoreductase subunit beta: QNK12_09315.
4) Enzyme N6-(dihydrolipoyl)lysine <=> Enzyme N6-(lipoyl)lysine. Enzyme N6-(dihydrolipoyl)lysine + NAD+ <=> Enzyme N6-(lipoyl)lysine + NADH + H+ (R07618, EC 1.8.1.4). Catalysed by dihydrolipoyl dehydrogenase: lpdA.

Reaction sequence 2
1) Acetyl-CoA <=> Acetyl phosphate. Acetyl-CoA + Orthophosphate <=> CoA + Acetyl phosphate (R00230, EC 2.3.1.8). Catalysed by phosphate acetyltransferase: pta (QNK12_30525); putative phosphotransacetylase: QNK12_17340, pduL (QNK12_17455).
2) Acetyl phosphate <=> Acetate. ATP + Acetate <=> ADP + Acetyl phosphate (R00315, EC 2.7.2.1). Catalysed by acetate kinase: QNK12_18315, QNK12_24385.

Reaction sequence 3
1) Phosphoenolpyruvate + CO2 => Oxaloacetate. Orthophosphate + Oxaloacetate <=> H2O + Phosphoenolpyruvate + CO2 (R00345, EC 4.1.1.31). Catalysed by phosphoenolpyruvate carboxylase: ppc (QNK12_07855).
2) Oxaloacetate <=> (S)-Malate. (S)-Malate + NAD+ <=> Oxaloacetate + NADH + H+ (R00342, EC 1.1.1.37). Catalysed by malate dehydrogenase: mdh (QNK12_19065), mdh (QNK12_24235).

Further reactions
- Pyruvate <=> Phosphoenolpyruvate. ATP + Pyruvate + Orthophosphate <=> AMP + Phosphoenolpyruvate + Diphosphate (R00206, EC 2.7.9.1). Catalysed by pyruvate, orthophosphate dikinase: ppdK (QNK12_19275).
- Phosphoenolpyruvate => Pyruvate. ATP + Pyruvate <=> ADP + Phosphoenolpyruvate (R00200, EC 2.7.1.40). Catalysed by pyruvate kinase: pyk (QNK12_24265).
- Acetyl-CoA + Formate <=> Pyruvate. Acetyl-CoA + Formate <=> CoA + Pyruvate (R00212, EC 2.3.1.54). Catalysed by formate C-acetyltransferase: pflB (QNK12_20965).
- Acetate <=> Acetyl adenylate. ATP + Acetate <=> Diphosphate + Acetyl adenylate (R00316, EC 6.2.1.1). Catalysed by acetyl-CoA synthetase: QNK12_10285, QNK12_24430, acsA (QNK12_24495).
- Acetyl adenylate <=> Acetyl-CoA. Acetyl adenylate + CoA <=> AMP + Acetyl-CoA (R00236, EC 6.2.1.1). Catalysed by acetyl-CoA synthetase: QNK12_10285, QNK12_24430, acsA.
- Acetyl-CoA => Acetoacetyl-CoA. 2 Acetyl-CoA <=> CoA + Acetoacetyl-CoA (R00238, EC 2.3.1.9). Catalysed by acetyl-CoA C-acetyltransferase: QNK12_03320, QNK12_07770, QNK12_10330, QNK12_13985, QNK12_18865, QNK12_18925, QNK12_19900, QNK12_20605, QNK12_30425.
- Acetyl-CoA => (S)-Malate. (S)-Malate + CoA <=> Acetyl-CoA + H2O + Glyoxylate (R00472, EC 2.3.3.9). Catalysed by malate synthase: aceB (QNK12_01765), QNK12_07195.
- (S)-Malate <=> Pyruvate. (S)-Malate + NAD+ <=> Pyruvate + CO2 + NADH + H+ (R00214, EC 1.1.1.38). Catalysed by malate dehydrogenase (oxaloacetate-decarboxylating): QNK12_04585, QNK12_07190, QNK12_07555, QNK12_24290.
- Acetate <=> Acetyl-CoA. Succinyl-CoA + Acetate <=> Acetyl-CoA + Succinate (R10343, EC 2.8.3.18). Catalysed by succinyl-CoA:acetate CoA-transferase: QNK12_01895.
- Acetyl-CoA => Malonyl-CoA. ATP + Acetyl-CoA + HCO3- <=> ADP + Orthophosphate + Malonyl-CoA (R00742, EC 6.4.1.2). Catalysed by acetyl-CoA carboxylase, biotin carboxylase subunit: QNK12_08560, accC (QNK12_10290), accC (QNK12_20640), accC (QNK12_22710), accC (QNK12_27185); acetyl-CoA carboxylase carboxyl transferase subunit alpha: accA (QNK12_24275); acetyl-CoA carboxylase carboxyl transferase subunit beta: accD (QNK12_24280); acetyl-CoA carboxylase biotin carboxyl carrier protein: QNK12_10295, accB (QNK12_20635), QNK12_20645, accB (QNK12_22715), accB (QNK12_27190).
- Acetyl-CoA => alpha-Isopropylmalate. alpha-Isopropylmalate + CoA <=> Acetyl-CoA + 3-Methyl-2-oxobutanoic acid + H2O (R01213, EC 2.3.3.13). Catalysed by 2-isopropylmalate synthase: QNK12_03635, QNK12_19955.
- (R)-Lactate => Pyruvate. (R)-Lactate + 2 Ferricytochrome c <=> Pyruvate + 2 Ferrocytochrome c + 2 H+ (R00197, EC 1.1.2.4). Catalysed by D-lactate dehydrogenase (cytochrome): QNK12_19030.
- Oxaloacetate <=> Phosphoenolpyruvate. ATP + Oxaloacetate <=> ADP + Phosphoenolpyruvate + CO2 (R00341, EC 4.1.1.49). Catalysed by phosphoenolpyruvate carboxykinase (ATP): pckA (QNK12_24750).
- Phosphoenolpyruvate => Pyruvate. Nucleoside triphosphate + Pyruvate <=> NDP + Phosphoenolpyruvate (R02320, EC 2.7.1.40). Catalysed by pyruvate kinase: pyk.
- (S)-Malate <=> Fumarate. (S)-Malate <=> Fumarate + H2O (R01082, EC 4.2.1.2). Catalysed by fumarate hydratase, class I: QNK12_04280; fumarate hydratase, class II: fumC (QNK12_06015).
- (S)-Malate <=> Oxaloacetate. (S)-Malate + FAD <=> Oxaloacetate + FADH2 (R01257, EC 1.1.5.4). Catalysed by malate dehydrogenase (quinone): QNK12_20650, QNK12_30955.
- (S)-Lactate <=> Pyruvate. (S)-Lactate + NAD+ <=> Pyruvate + NADH + H+ (R00703, EC 1.1.1.27). Catalysed by L-lactate dehydrogenase: QNK12_23015.
- Ethanol <=> Acetaldehyde. Ethanol + NADP+ <=> Acetaldehyde + NADPH + H+ (R00746, EC 1.1.1.2). Catalysed by alcohol dehydrogenase (NADP+): QNK12_19555.
- Acetaldehyde <=> Acetyl-CoA. Acetaldehyde + CoA + NAD+ <=> Acetyl-CoA + NADH + H+ (R00228, EC 1.2.1.10). Catalysed by acetaldehyde dehydrogenase (acetylating): QNK12_17465, QNK12_19090; acetaldehyde dehydrogenase / alcohol dehydrogenase: adhE (QNK12_09515); acetaldehyde dehydrogenase: QNK12_05500.
- Acetaldehyde <=> Acetate. Acetaldehyde + NAD+ + H2O <=> Acetate + NADH + H+ (R00710, EC 1.2.1.3). Catalysed by aldehyde dehydrogenase (NAD+): QNK12_02690, QNK12_10450, QNK12_10825, QNK12_17225, QNK12_25920.
- Ethanol <=> Acetaldehyde. Ethanol + NAD+ <=> Acetaldehyde + NADH + H+ (R00754, EC 1.1.1.1). Catalysed by alcohol dehydrogenase: QNK12_15355; S-(hydroxymethyl)glutathione dehydrogenase / alcohol dehydrogenase: QNK12_18285; acetaldehyde dehydrogenase / alcohol dehydrogenase: adhE; alcohol dehydrogenase: QNK12_29520.
- (R)-S-Lactoylglutathione => (R)-Lactate. (R)-S-Lactoylglutathione + H2O <=> Glutathione + (R)-Lactate (R01736, EC 3.1.2.6). Catalysed by hydroxyacylglutathione hydrolase: QNK12_22970.
- Methylglyoxal <=> (S)-Lactaldehyde. (S)-Lactaldehyde + NADP+ <=> Methylglyoxal + NADPH + H+ (R02260, EC 1.1.1.283). Catalysed by methylglyoxal/glyoxal reductase: QNK12_02170, QNK12_07635.
- (R)-S-Lactoylglutathione <=> Methylglyoxal. (R)-S-Lactoylglutathione <=> Glutathione + Methylglyoxal (R02530, EC 4.4.1.5). Catalysed by lactoylglutathione lyase: QNK12_13020, QNK12_18100, QNK12_25880, QNK12_27960.

This pathway is Pyruvate metabolism - Neobacillus cucumis.
KEGG pathway ncm00620
Class: Metabolism > Carbohydrate metabolism

Modules complete in this genome
- Phosphate acetyltransferase-acetate kinase pathway, acetyl-CoA => acetate (M00579)
- CAM (Crassulacean acid metabolism), dark (M00168)
- Pyruvate oxidation, pyruvate => acetyl-CoA (M00307)
